L-cysteine biosynthesis in Geomonas terrae

Class: Amino-acid biosynthesis. Proteins placed by automatic annotation (unreviewed entries).

Sub-pathway: L-cysteine from L-serine
Step 1 of 2: serine O-acetyltransferase (EC 2.3.1.30). Genes: cysE (E4633_16350, A0A4S1CBR1)
  L-serine + acetyl-CoA = O-acetyl-L-serine + CoA [RHEA:24560]
Step 2 of 2: cysteine synthase (EC 2.5.1.47). Genes: E4633_13100 (A0A4S1CCX9), cysK (E4633_09650, A0A4S1CG60)
  O-acetyl-L-serine + hydrogen sulfide = L-cysteine + acetate [RHEA:14829]
